S-adenosyl-L-methionine biosynthesis in Dehalogenimonas formicexedens

Class: Amino-acid biosynthesis. Proteins placed by automatic annotation (unreviewed entries).

Sub-pathway: S-adenosyl-L-methionine from L-methionine
Step 1 of 1: methionine adenosyltransferase (EC 2.5.1.6). Genes: metK (Dform_00229, A0A1P8F5G6)
  L-methionine + ATP + H2O = S-adenosyl-L-methionine + phosphate + diphosphate [RHEA:21080]
